Organism: Homo sapiens
Evidence: text mining, prediction, high-throughput screens or automatic expansion of pathway diagrams; not curated as such by hand

Text-mined or predicted regulation:
- CDK1 (Cyclin-dependent kinase 1) acts on [this gene product] [NetworKIN; PMID 17570479]
- GSK3B (Glycogen synthase kinase-3 beta) acts on [this gene product] [NetworKIN; PMID 17570479]
- MAPK8 (Mitogen-activated protein kinase 8) acts on [this gene product] [NetworKIN; PMID 17570479]
- MAPK9 (Mitogen-activated protein kinase 9) acts on [this gene product] [NetworKIN; PMID 17570479]
- HNF4A (Hepatocyte nuclear factor 4-alpha) induces transcription of [this gene product] [ExTRI, PAZAR, DoRothEA confidence D; PMID 15615695]
- Transcription factors without a cited paper, each regulates transcription of [this gene product]: CTCF, FOXA1, GATA2, PRDM14, SOX2 [PAZAR, DoRothEA confidence D]; E2F1 [RegNetwork, TRED, DoRothEA confidence D]
- Phosphorylation at Ser104 by CDK1 [KEA; PMID 17570479]; GSK3B [KEA; PMID 17570479]; MAPK9 [KEA; PMID 17570479]
- Phosphorylation at Thr107 by MAPK8 [KEA; PMID 17570479]

Target: PAK5
Identifier: Q9P286
Protein name: Serine/threonine-protein kinase PAK 5